Path2Models BMID000000140952: Ubiquinone and other terpenoid-quinone biosynthesis
Organism: Desulfotomaculum kuznetsovii (strain DSM 6115 / VKM B-1805 / 17)
22 reactions and 15 genes.
The model assigns no subsystems; reactions are grouped by the KEGG pathway of their KEGG reaction, so a group may be only a fragment of its pathway. Arrows are two-way because the pipeline did not curate directions.

1. 2-polyprenylphenol,NADPH:oxygen oxidoreductase (6-hydroxylating) (MNXR18370_i)
   H2O + NADP(+) + 2-Polyprenyl-6-hydroxyphenol <=> H(+) + dioxygen + 2-Polyprenylphenol + NADPH  (intracellular)
   Genes: Desku_1829

2. 4-hydroxy-3-polyprenylbenzoate carboxy-lyase (MNXR59754_i), EC 4.1.1.-
   H(+) + 4-Hydroxy-3-polyprenylbenzoate <=> CO(2) + 2-Polyprenylphenol  (intracellular)
   Genes: Desku_1552 or Desku_2629

3. 3-octaprenyl-4-hydroxybenzoate carboxy-lyase (MNXR3978_i), EC 4.1.1.-
   H(+) + 4-hydroxy-3-octaprenylbenzoate <=> CO(2) + 2-octaprenylphenol  (intracellular)
   Genes: Desku_1552 or Desku_2629 or MetaCyc_GHV4_648_MONOMER or MetaCyc_GHV4_2674_MONOMER

4. R04987 (MNXR15867_i), EC 1.14.13.-
   3-(all-trans-octaprenyl)benzene-1,2-diol + H2O + NADP(+) <=> H(+) + 2-octaprenylphenol + dioxygen + NADPH  (intracellular)
   Genes: Desku_1829 or MetaCyc_GHV4_1866_MONOMER

5. 2-succinyl-5-enolpyruvyl-6-hydroxy-3-cyclohexene-1-carboxylate synthase (MNXR57284_i), EC 2.2.1.9
   H(+) + 2-oxoglutarate + isochorismate(2-) <=> CO(2) + 2-succinyl-5-enolpyruvyl-6-hydroxy-3-cyclohexene-1-carboxylate  (intracellular)

6. 2-succinyl-6-hydroxy-2,4-cyclohexadiene-1-carboxylate synthase (MNXR57288_i), EC 4.2.99.20
   (1R,6R)-2-(3-carboxylatopropanoyl)-6-hydroxycyclohexa-2,4-diene-1-carboxylate + pyruvate <=> 2-succinyl-5-enolpyruvyl-6-hydroxy-3-cyclohexene-1-carboxylate  (intracellular)

7. R06859 (MNXR60302_i), EC 2.1.1.163
   H(+) + Phylloquinone + S-adenosyl-L-homocysteine <=> S-adenosyl-L-methionine + demethylphylloquinone  (intracellular)
   Genes: Desku_1553

8. S-adenosyl-L-methione:demethylmenaquinone methyltransferase (MNXR59755_i), EC 2.1.1.163
   H(+) + S-adenosyl-L-homocysteine + Menaquinone <=> S-adenosyl-L-methionine + 2-Demethylmenaquinone  (intracellular)
   Genes: Desku_1553

9. R08774 (MNXR60917_i), EC 2.1.1.201
   S-adenosyl-L-homocysteine + 2-Polyprenyl-3-methyl-6-methoxy-1,4-benzoquinone <=> S-adenosyl-L-methionine + 2-Polyprenyl-6-methoxy-1,4-benzoquinone  (intracellular)
   Genes: Desku_1553

10. methyltransferase (MNXR56039_i), EC 2.1.1.163, 2.1.1.201
   H(+) + S-adenosyl-L-homocysteine + 2-Octaprenyl-3-methyl-6-methoxy-1,4-benzoquinone <=> S-adenosyl-L-methionine + 6-methoxy-2-octaprenyl-1,4-benzoquinone  (intracellular)
   Genes: Desku_1553

11. S-adenosyl-L-methionine:3-(all-trans-octaprenyl)benzene-1,2-diol 2-O-methyltransferase (MNXR3953_i), EC 2.1.1.222, 2.1.1.64
   H(+) + 2-methoxy-6-(all-trans-octaprenyl)phenol + S-adenosyl-L-homocysteine <=> S-adenosyl-L-methionine + 3-(all-trans-octaprenyl)benzene-1,2-diol  (intracellular)

12. L-tyrosine:2-oxoglutarate aminotransferase (MNXR32524_i), EC 2.6.1.1, 2.6.1.5, 2.6.1.57, 2.6.1.9
   2-oxoglutarate + L-tyrosine zwitterion <=> 3-(4-hydroxyphenyl)pyruvate + L-glutamate  (intracellular)
   Genes: Desku_1268 or Desku_1302 or Desku_1692

13. 1,4-dihydroxy-2-naphthoyl-CoA hydrolase (MNXR9109_i), EC 3.1.2.28
   H2O + 1,4-dihydroxy-2-naphthoyl-CoA(4-) <=> H(+) + CoA + 1,4-dihydroxy-2-naphthoate  (intracellular)

14. 4-(2-carboxyphenyl)-4-oxobutanoyl-CoA dehydratase (cyclizing) (MNXR32993_i), EC 4.1.3.36
   H2O + 1,4-dihydroxy-2-naphthoyl-CoA(4-) <=> H(+) + 4-(2'-carboxyphenyl)-4-oxobutyryl-CoA  (intracellular)

15. O-Succinylbenzoate:CoA ligase (AMP-forming) (MNXR33936_i), EC 6.2.1.26
   diphosphate(3-) + AMP + 4-(2'-carboxyphenyl)-4-oxobutyryl-CoA <=> CoA + 2-succinatobenzoate + ATP  (intracellular)
   Genes: MetaCyc_GHV4_323_MONOMER or MetaCyc_GHV4_1164_MONOMER or MetaCyc_GHV4_1685_MONOMER

16. (1R,6R)-6-hydroxy-2-succinylcyclohexa-2,4-diene-1-carboxylate hydrolyase (2-succinylbenzoate-forming) (MNXR4945_i), EC 4.2.1.113
   2-succinatobenzoate + H2O <=> (1R,6R)-2-(3-carboxylatopropanoyl)-6-hydroxycyclohexa-2,4-diene-1-carboxylate  (intracellular)

17. chorismate hydroxymutase (MNXR3070_i), EC 5.4.4.2, 5.4.99.6
   chorismate(2-) <=> isochorismate(2-)  (intracellular)

18. Polyisopentenylpyrolinate:4-hydroxybenzoate nonaprenyltransferase (MNXR59756_i), EC 2.5.1.-, 2.5.1.39
   H(+) + diphosphate(3-) + 4-Hydroxy-3-polyprenylbenzoate <=> 4-hydroxybenzoate + all-trans-Polyprenyl diphosphate  (intracellular)
   Genes: Desku_1551

19. all-trans-octaprenyl-diphosphate:4-hydroxybenzoate 3-octaprenyltransferase (MNXR55621_i), EC 2.5.1.-, 2.5.1.39
   4-hydroxybenzoate + all-trans-Octaprenyl diphosphate <=> diphosphate(3-) + 4-hydroxy-3-octaprenylbenzoate  (intracellular)
   Genes: Desku_1551

20. 4-Coumarate:CoA ligase (AMP-forming) (MNXR227_i), EC 6.2.1.12
   diphosphate(3-) + AMP + 4-coumaroyl-CoA <=> CoA + ATP + trans-4-coumarate  (intracellular)
   Genes: MetaCyc_GHV4_826_MONOMER

21. solanesyl-diphosphate:4-hydroxybenzoate nonaprenyltransferase (MNXR58354_i), EC 2.5.1.39
   H(+) + diphosphate(3-) + nonaprenyl-4-hydroxybenzoate <=> 4-hydroxybenzoate + Solanesyl diphosphate  (intracellular)

22. R05616 (MNXR59898_i), EC 2.5.1.-, 2.5.1.39
   all-trans-Hexaprenyl diphosphate + 4-hydroxybenzoate <=> diphosphate(3-) + 3-hexaprenyl-4-hydroxybenzoate  (intracellular)